Pentose and glucuronate interconversions in Mobiluncus curtisii ATCC 51333
Subsystem of AGORA2 Mobiluncus curtisii ATCC 51333, a genome-scale metabolic model of Mobiluncus curtisii ATCC 51333, version 2.01. It holds 9 reactions and 15 genes.
Reactions are grouped by the subsystem they have in other AGORA2 strains.

reaction | equation | compartment | EC | gene rule | PMID
L-arabinitol:NADP oxidoreductase | L-arabinitol + NADP+ ⇌ L-arabinose + H+ + NADPH | cytoplasm | 1.1.1.21 | HMPREF0388_RS04930 | -
L-arabinose isomerase | L-arabinose ⇌ L-Ribulose | cytoplasm | 5.3.1.4 | HMPREF0388_RS02860 | -
GDP-L-galactose phosphorylase | phosphate + GDP-L-galactose ⇌ D-galactopyranose 1-phosphate + GDP + H+ | cytoplasm | - | WP_004008675.1 | -
L-Galactono-1,4-lactone:oxygen 3-oxidoreductase | L-Galactono-1,4-lactone + O2 ⇌ L-ascorbate + Hydrogen peroxide + H+ | cytoplasm | - | WP_004008695.1 | -
D-Gluconate:NAD+ 5-oxidoreductase | D-gluconate + NAD+ ⇌ 5-Dehydro-D-gluconate + H+ + NADH | cytoplasm | - | WP_004008623.1 | -
L-ribulose-5-phosphate 3-epimerase | L-Ribulose 5-phosphate ⇌ L-Xylulose 5-phosphate | cytoplasm | - | 887326.3.1741_38.peg | -
L-ribulose-phosphate 4-epimerase | L-Ribulose 5-phosphate ⇌ D-xylulose 5-phosphate(2-) | cytoplasm | 5.1.3.4 | WP_004009772.1 or HMPREF0388_RS06720 or WP_004008618.1 or HMPREF0388_RS00745 | -
UDPglucoseNAD+ oxidoreductase | H2O + 2 NAD+ + UDPglucose ⇌ 3 H+ + 2 NADH + UDP-D-glucuronate | cytoplasm | 1.1.1.22 | HMPREF0388_RS02760 | -
xylose isomerase | aldehydo-D-xylose ⇌ D-xylulose | cytoplasm | 5.3.1.5 | HMPREF0388_RS05175 or WP_004009476.1 or WP_004009993.1 or HMPREF0388_RS07825 | -